Fatty acid metabolism in Ifrita kowaldi

Class: Lipid metabolism. Proteins placed by automatic annotation (unreviewed entries).

Member. Genes: Acot11 (IFRKOW_R02327, A0A7K6PHW3)
  butanoyl-CoA + H2O = butanoate + CoA + H(+) [RHEA:40111]
Other members. Genes: Tmem189 (IFRKOW_R14204, A0A7K6P4J6)
